Subunit: PRDM10
Organism: Homo sapiens

Predicted complexes listed under this subunit:
1. PRICKLE3, METTL18, PRDM10 [hu.MAP2]
2. PRICKLE3, METTL18, MEF2A, PRDM10 [hu.MAP2]